Virion - Lassa virus and SFTS virus - Dalotia coriaria (greenhouse rove beetle)
KEGG pathway dcor03273
Organism: Dalotia coriaria (greenhouse rove beetle) (Eukaryotes > Animals > Insects > Coleoptera)
Genes are placed on KEGG's reference pathway by orthology. The organism may not use every step.
Only part of this genome's gene assignments is listed here.
Class: Genetic Information Processing > Information processing in viruses

Genes
135790865: LOW QUALITY PROTEIN: myosin heavy chain, non-muscle-like [K10352]
135802618: LOW QUALITY PROTEIN: myosin heavy chain, non-muscle-like [K10352]
